Menaquinone biosynthesis in Sporolactobacillus terrae DRG1

Genome GCF_004014985.1 (Bacilli); 8 of 12 orthologous groups present.

- MenF, Isochorismate synthase (COG1169; EC 5.4.4.2): C0679_RS07510 (WP_128166705.1, 468 aa)
  chorismate = isochorismate
- MenD, 2-succinyl-5-enolpyruvyl-6-hydroxy-3-cyclohexene-1-carboxylate synthase (COG1165; EC 2.2.1.9): C0679_RS07515 (WP_128166707.1, 580 aa)
  isochorismate + 2-oxoglutarate + H(+) = 5-enolpyruvoyl-6-hydroxy-2-succinyl-cyclohex-3-ene-1-carboxylate + CO2
- MenH, 2-succinyl-6-hydroxy-2,4-cyclohexadiene-1-carboxylate synthase (COG0596; EC 4.2.99.20): C0679_RS01505 (WP_028976932.1, 256 aa), C0679_RS03615 (WP_128166301.1, 258 aa), C0679_RS07520 (WP_128166708.1, 279 aa), C0679_RS09015 (WP_028977440.1, 303 aa), C0679_RS11950 (WP_028975828.1, 259 aa)
  5-enolpyruvoyl-6-hydroxy-2-succinyl-cyclohex-3-ene-1-carboxylate = (1R,6R)-6-hydroxy-2-succinyl-cyclohexa-2,4-diene-1-carboxylate + pyruvate
- MenE/FadK, O-succinylbenzoic acid-CoA ligase (COG0318; EC 6.2.1.26): C0679_RS12230 (WP_028975871.1, 503 aa), C0679_RS14360 (WP_081791717.1, 493 aa)
  2-succinylbenzoate + ATP + CoA = 2-succinylbenzoyl-CoA + AMP + diphosphate
- MenB, 1,4-dihydroxy-2-naphthoyl-CoA synthase (COG0447; EC 4.1.3.36): C0679_RS14355 (WP_028976169.1, 273 aa)
  2-succinylbenzoyl-CoA + H(+) = 1,4-dihydroxy-2-naphthoyl-CoA + H2O
- FadM, 1,4-dihydroxy-2-naphthoyl-CoA hydrolase (COG0824; EC 3.1.2.28): C0679_RS05015 (WP_028975988.1, 144 aa), C0679_RS10265 (WP_223362278.1, 143 aa)
  1,4-dihydroxy-2-naphthoyl-CoA + H2O = 1,4-dihydroxy-2-naphthoate + CoA + H(+)
- MenA, 1,4-dihydroxy-2-naphthoate polyprenyltransferase (COG1575; EC 2.5.1.74): C0679_RS05440 (WP_028977558.1, 304 aa)
  an all-trans-polyprenyl diphosphate + 1,4-dihydroxy-2-naphthoate + H(+) = a 2-demethylmenaquinol + CO2 + diphosphate
- MtnN, Futalosine hydrolase (COG0775; EC 3.2.2.26): C0679_RS09480 (WP_128166783.1, 232 aa)
  futalosine + H2O = dehypoxanthine futalosine + hypoxanthine
Not found in this genome: MenC (COG1441), MqnA (COG1427), Add (COG1816), MqnD (COG2107)
